Mycolic acid biosynthesis in Streptomyces natalensis ATCC 27448

Class: Lipid metabolism. Proteins placed by automatic annotation (unreviewed entries).

Member: enoyl-[acyl-carrier-protein] reductase (NADH) (EC 1.3.1.9). Genes: SNA_11175 (A0A0D7CPF9)
  a 2,3-saturated acyl-[ACP] + NAD(+) = a (2E)-enoyl-[ACP] + NADH + H(+) [RHEA:10240]
